D-alanine biosynthesis in Thiohalorhabdus denitrificans

Class: Amino-acid biosynthesis. Proteins placed by automatic annotation (unreviewed entries).

Sub-pathway: D-alanine from L-alanine
Step 1 of 1: alanine racemase (EC 5.1.1.1). Genes: SAMN05661077_0688 (A0A0P9CM99)
  L-alanine = D-alanine [RHEA:20249]
